# Arginine and proline metabolism - Anoxybacillus sp. PDR2
KEGG pathway and00330
Organism: Anoxybacillus sp. PDR2 (Prokaryotes > Bacteria > Bacilli > Anoxybacillus)
Genes are placed on KEGG's reference pathway by orthology. The organism may not use every step.
Class: Metabolism > Amino acid metabolism

[Polyamine biosynthesis, arginine => agmatine => putrescine => spermidine (module M00133, complete in this genome)]
1) L-Arginine => Agmatine. L-Arginine <=> Agmatine + CO2 (R00566, EC 4.1.1.19). Catalysed by arginine decarboxylase: GRQ40_05940.
2) Agmatine => Putrescine. Agmatine + H2O <=> Putrescine + Urea (R01157, EC 3.5.3.11). Catalysed by agmatinase: speB (GRQ40_07615), speB (GRQ40_17820).
3) New starting compound: S-Adenosyl-L-methionine => S-Adenosylmethioninamine. S-Adenosyl-L-methionine + H+ <=> S-Adenosylmethioninamine + CO2 (R00178, EC 4.1.1.50). Catalysed by S-adenosylmethionine decarboxylase: GRQ40_14460.
4) S-Adenosylmethioninamine + Putrescine => Spermidine. S-Adenosylmethioninamine + Putrescine <=> 5'-Methylthioadenosine + Spermidine (R01920, EC 2.5.1.16). Catalysed by spermidine synthase: speE (GRQ40_08640), speE (GRQ40_17825).

[Proline metabolism (module M00972, complete in this genome)]
1) L-Ornithine <=> L-Glutamate 5-semialdehyde. L-Ornithine + 2-Oxoglutarate <=> L-Glutamate 5-semialdehyde + L-Glutamate (R00667, EC 2.6.1.13). Catalysed by ornithine--oxo-acid transaminase: GRQ40_03950.
2) L-Glutamate 5-semialdehyde <=> (S)-1-Pyrroline-5-carboxylate. L-Glutamate 5-semialdehyde <=> (S)-1-Pyrroline-5-carboxylate + H2O (R03314). Non-enzymatic.
3) (S)-1-Pyrroline-5-carboxylate <=> L-Proline. L-Proline + NAD+ <=> (S)-1-Pyrroline-5-carboxylate + NADH + H+ (R01248, EC 1.5.1.2). Catalysed by pyrroline-5-carboxylate reductase: proI (GRQ40_12390). Alternatively: L-Proline + NADP+ <=> (S)-1-Pyrroline-5-carboxylate + NADPH + H+ (R01251, EC 1.5.1.2). Catalysed by pyrroline-5-carboxylate reductase: proI.
4) L-Proline => (S)-1-Pyrroline-5-carboxylate. L-Proline + Quinone <=> (S)-1-Pyrroline-5-carboxylate + Hydroquinone (R01253, EC 1.5.5.2). Catalysed by proline dehydrogenase: GRQ40_07605, GRQ40_15830.

[Proline biosynthesis, glutamate => proline (module M00015, complete in this genome)]
1) L-Glutamate => L-Glutamyl 5-phosphate. ATP + L-Glutamate <=> ADP + L-Glutamyl 5-phosphate (R00239, EC 2.7.2.11). Catalysed by glutamate 5-kinase: GRQ40_10695.
2) L-Glutamyl 5-phosphate => L-Glutamate 5-semialdehyde. L-Glutamate 5-semialdehyde + Orthophosphate + NADP+ <=> L-Glutamyl 5-phosphate + NADPH + H+ (R03313, EC 1.2.1.41). Catalysed by glutamate-5-semialdehyde dehydrogenase: GRQ40_10700.
3) L-Glutamate 5-semialdehyde <=> (S)-1-Pyrroline-5-carboxylate. L-Glutamate 5-semialdehyde <=> (S)-1-Pyrroline-5-carboxylate + H2O (R03314). Non-enzymatic.
4) (S)-1-Pyrroline-5-carboxylate <=> L-Proline. Reaction R01251 (proI), as in step 3 of module M00972.

[GABA biosynthesis, eukaryotes, putrescine => GABA (module M00135, partly present)]
1) Putrescine => N-Acetylputrescine. Reaction R01156. No gene is listed for this step.
2) N-Acetylputrescine => N4-Acetylaminobutanal. N-Acetylputrescine + H2O + Oxygen <=> N4-Acetylaminobutanal + Ammonia + Hydrogen peroxide (R04025, EC 1.4.3.4). Catalysed by monoamine oxidase: GRQ40_10055, GRQ40_11440.
3) N4-Acetylaminobutanal => 4-Acetamidobutanoate. N4-Acetylaminobutanal + NAD+ + H2O <=> 4-Acetamidobutanoate + NADH + H+ (R05050, EC 1.2.1.3). Catalysed by aldehyde dehydrogenase (NAD+): GRQ40_10635.
4) 4-Acetamidobutanoate => 4-Aminobutanoate. Reaction R01987. No gene is listed for this step.

[Further reactions]
  L-Glutamate 5-semialdehyde => L-Glutamate. L-Glutamate 5-semialdehyde + NADP+ + H2O <=> L-Glutamate + NADPH + H+ (R13148, EC 1.2.1.88). Catalysed by 1-pyrroline-5-carboxylate dehydrogenase: pruA (GRQ40_01975), pruA (GRQ40_07600).
  L-Arginine => L-Ornithine. L-Arginine + H2O <=> L-Ornithine + Urea (R00551, EC 3.5.3.1). Catalysed by arginase: rocF (GRQ40_01015).
  N(omega)-Hydroxyarginine => Nitric oxide. 2 N(omega)-Hydroxyarginine + Reduced flavodoxin + 2 Oxygen <=> 2 L-Citrulline + 2 Nitric oxide + Oxidized flavodoxin + 2 H2O (R11713, EC 1.14.14.47). Catalysed by nitric-oxide synthase, bacterial: GRQ40_02370.
  L-Arginine => N(omega)-Hydroxyarginine. 2 L-Arginine + 2 Reduced flavodoxin + 2 Oxygen <=> 2 N(omega)-Hydroxyarginine + 2 Oxidized flavodoxin + 2 H2O (R11712, EC 1.14.14.47). Catalysed by nitric-oxide synthase, bacterial: GRQ40_02370.
  4-Aminobutyraldehyde => 4-Aminobutanoate. 4-Aminobutyraldehyde + NADP+ + H2O <=> 4-Aminobutanoate + NADPH + H+ (R01986, EC 1.2.1.3). Catalysed by aldehyde dehydrogenase (NAD+): GRQ40_10635.
  4-Aminobutyraldehyde => 4-Aminobutanoate. 4-Aminobutyraldehyde + NAD+ + H2O <=> 4-Aminobutanoate + NADH + H+ (R02549, EC 1.2.1.3). Catalysed by aldehyde dehydrogenase (NAD+): GRQ40_10635.
  Creatinine <=> Creatine. Creatinine + H2O <=> Creatine (R01884, EC 3.5.2.10). Catalysed by creatinine amidohydrolase: GRQ40_04770.
  L-Glutamate 5-semialdehyde => L-Glutamate. L-Glutamate 5-semialdehyde + NAD+ + H2O <=> L-Glutamate + NADH + H+ (R00245, EC 1.2.1.88). Catalysed by 1-pyrroline-5-carboxylate dehydrogenase: pruA.
  (S)-1-Pyrroline-5-carboxylate => L-Glutamate. (S)-1-Pyrroline-5-carboxylate + NAD+ + 2 H2O <=> L-Glutamate + NADH + H+ (R00707, EC 1.2.1.88). Catalysed by 1-pyrroline-5-carboxylate dehydrogenase: pruA.
  L-1-Pyrroline-3-hydroxy-5-carboxylate => Hydroxyproline. Hydroxyproline + NAD+ <=> L-1-Pyrroline-3-hydroxy-5-carboxylate + NADH + H+ (R03291, EC 1.5.1.2). Catalysed by pyrroline-5-carboxylate reductase: proI.
  L-1-Pyrroline-3-hydroxy-5-carboxylate => Hydroxyproline. Hydroxyproline + NADP+ <=> L-1-Pyrroline-3-hydroxy-5-carboxylate + NADPH + H+ (R03293, EC 1.5.1.2). Catalysed by pyrroline-5-carboxylate reductase: proI.
  L-4-Hydroxyglutamate semialdehyde => L-erythro-4-Hydroxyglutamate. L-erythro-4-Hydroxyglutamate + NADH + H+ <=> L-4-Hydroxyglutamate semialdehyde + NAD+ + H2O (R05051, EC 1.2.1.88). Catalysed by 1-pyrroline-5-carboxylate dehydrogenase: pruA.
  L-erythro-4-Hydroxyglutamate => (4R)-4-Hydroxy-2-oxoglutarate. L-erythro-4-Hydroxyglutamate + 2-Oxoglutarate <=> (4R)-4-Hydroxy-2-oxoglutarate + L-Glutamate (R05052, EC 2.6.1.1). Catalysed by aspartate aminotransferase: GRQ40_11630.
  L-1-Pyrroline-3-hydroxy-5-carboxylate => L-erythro-4-Hydroxyglutamate. L-1-Pyrroline-3-hydroxy-5-carboxylate + NAD+ + 2 H2O <=> L-erythro-4-Hydroxyglutamate + NADH + H+ (R04444, EC 1.2.1.88). Catalysed by 1-pyrroline-5-carboxylate dehydrogenase: pruA.
  L-1-Pyrroline-3-hydroxy-5-carboxylate => L-erythro-4-Hydroxyglutamate. L-1-Pyrroline-3-hydroxy-5-carboxylate + NADP+ + 2 H2O <=> L-erythro-4-Hydroxyglutamate + NADPH + H+ (R04445, EC 1.2.1.88). Catalysed by 1-pyrroline-5-carboxylate dehydrogenase: pruA.

[Compounds on the reference map, across all species]
Peptide; S-Adenosyl-L-methionine; Pyruvate; L-Glutamate; Glyoxylate; L-Arginine; L-Ornithine; Urea; Putrescine; L-Proline; Agmatine; Sarcosine; p-Coumaroyl-CoA; Creatine; Spermidine; 4-Aminobutanoate; Feruloyl-CoA; 5-Aminopentanoate; N-Carbamoylputrescine; L-Aspartate 4-semialdehyde; Nitric oxide; 4-Aminobutyraldehyde; Guanidinoacetate; Spermine; D-Proline; Creatinine; Homocarnosine; 1,3-Diaminopropane; 4-Guanidinobutanoate; N-Carbamoylsarcosine; 5-Amino-2-oxopentanoic acid; S-Adenosylmethioninamine; Hydroxyproline; L-Glutamate 5-semialdehyde; N-Acetyl-L-glutamate 5-semialdehyde; Nopaline; Phosphocreatine; N-Methylhydantoin; 4-Guanidinobutanal; N-Acetylputrescine; 4-Acetamidobutanoate; 4-Guanidinobutanamide; Phosphoguanidinoacetate; L-Glutamyl 5-phosphate; N2-Succinyl-L-arginine; Norspermidine; N2-Succinyl-L-ornithine; 1-Pyrroline-2-carboxylate; 5-Guanidino-2-oxopentanoate; (S)-1-Pyrroline-5-carboxylate; Octopine; L-1-Pyrroline-3-hydroxy-5-carboxylate; trans-3-Hydroxy-L-proline; N-Succinyl-L-glutamate; N-Succinyl-L-glutamate 5-semialdehyde; N(omega)-Hydroxyarginine; N4-Acetylaminobutanal; L-4-Hydroxyglutamate semialdehyde; L-Arginine phosphate; (4R)-4-Hydroxy-2-oxoglutarate; L-erythro-4-Hydroxyglutamate; Feruloylputrescine; gamma-L-Glutamylputrescine; gamma-Glutamyl-gamma-aminobutyraldehyde; 4-(L-gamma-Glutamylamino)butanoate; Carboxyspermidine; Carboxynorspermidine; p-Coumaroylputrescine; cis-3-Hydroxy-L-proline

[Modules complete in this genome]
  Polyamine biosynthesis, arginine => agmatine => putrescine => spermidine (M00133)
  Proline biosynthesis, glutamate => proline (M00015)
  Proline degradation, proline => glutamate (M00970)
  Proline metabolism (M00972)

[Related pathways]
  Citrate cycle (TCA cycle); Arginine biosynthesis; Alanine, aspartate and glutamate metabolism; Glycine, serine and threonine metabolism; Cysteine and methionine metabolism; Lysine degradation; beta-Alanine metabolism; D-Amino acid metabolism; Glutathione metabolism; Glyoxylate and dicarboxylate metabolism; Butanoate metabolism; Pantothenate and CoA biosynthesis
